Organism: Hymenobacter arizonensis. Proteins placed by automatic annotation (unreviewed entries).

Sub-pathway: 5-aminolevulinate from L-glutamyl-tRNA(Glu)
Step 1 of 2: glutamyl-tRNA reductase (EC 1.2.1.70). Genes: hemA (SAMN04515668_4258, A0A1I6B7F5)
  (S)-4-amino-5-oxopentanoate + tRNA(Glu) + NADP(+) = L-glutamyl-tRNA(Glu) + NADPH + H(+) [RHEA:12344]
Step 2 of 2: glutamate-1-semialdehyde 2,1-aminomutase (EC 5.4.3.8). Genes: hemL (SAMN04515668_0266, A0A1I5T094)
  (S)-4-amino-5-oxopentanoate = 5-aminolevulinate [RHEA:14265]

Sub-pathway: coproporphyrinogen-III from 5-aminolevulinate
Step 1 of 4: porphobilinogen synthase (EC 4.2.1.24). Genes: SAMN04515668_4160 (A0A1I6B4Q2)
  2 5-aminolevulinate = porphobilinogen + 2 H2O + H(+) [RHEA:24064]
Step 4 of 4: uroporphyrinogen decarboxylase (EC 4.1.1.37). Genes: hemE (SAMN04515668_1185, A0A1I5V3R0)
  uroporphyrinogen III + 4 H(+) = coproporphyrinogen III + 4 CO2 [RHEA:19865]

Pathway: protoporphyrin-IX biosynthesis (porphyrin-containing compound metabolism) in Hymenobacter arizonensis.
